UDP-α-D-galacturonate biosynthesis II (from D-galacturonate)

Organism: Prunus avium
Source: SweetcherryCyc enzyme list, placed on PMN pathways by enzyme name (computationally predicted pathway/genome database)

Reaction steps:
1. aldehydo-D-galacturonate <=> D-galactopyranuronate (RXN-14753; spontaneous)
2. D-galactopyranuronate + ATP => H+ + α-D-galacturonate 1-phosphate + ADP (EC 2.7.1.44; GALACTURONOKINASE-RXN)
   enzyme: D-galacturonokinase, encoded by PAV_SC0001248.1_G040.1.MK
3. H+ + α-D-galacturonate 1-phosphate + UTP => UDP-α-D-galacturonate + diphosphate (RXN-3)
   no enzyme is linked to this step in the database

Genes (1): GALAK

Identifier: PWY-4
Synonyms: UDP-D-galacturonate biosynthesis (salvage pathway)
Pathway class: UDP-sugar Biosynthesis
Linked pathways: UDP-α-D-galacturonate -> homogalacturonan biosynthesis
Evidence in the reference record: experimental
References: PMID 14479162, 13752745, 14479161

Summary (from the reference record of this pathway):
General Information: Galacturonate (GalA) is a major sugar residue of plant pectic polysaccharides and a minor component of some plant arabinogalactan proteins (Darvill et al., 1980; Yates et al., 1996). GalA is also found in various cell-surface polysaccharides of different Gram negative bacteria (for review see [PMID 15563616]). The existence of GalA is not restricted to Gram-negative bacteria being present in the capsular polysaccharide of the Gram-positive human pathogen type-I Streptococcus pneumoniae, as well as in certain polysaccharides of the Cyanobacterium spp.. The synthesis of GalA-containing polymers requires UDP-α-D-galacturonate (UDP-GalA). The formation of UDP-D-GalA occurs via two routes: a) a salvage pathway leading to the formation of UDP-D-GalA from free galacturonate (this pathway), and b) a de novo synthesis route involving the epimerisation of UDP-D-glucuronate by a UDP-D-glucuronate 4-epimerase (UDP-α-D-galacturonate biosynthesis I (from UDP-D-glucuronate)). In plants, the primary role of the sugar salvage pathways is presumed to be in the recycling of sugars derived from the turnover of macromolecules such as polysaccharides, galactolipids and proteoglycans, which have sugar components. Key Notes on the Enzymes: The galacturonokinase and UDP-D-galacturonate pyrophosphorylase activities characterizing this pathway have been found in plants from extracts of Phaseolus aureus; unfortunately, further enzymatic characterization is not available at this time.
